Eubacterium maltosivorans YI

Carbohydrate-active enzymes of this genome, by CAZy family (locus or protein name [GenBank protein]).
Taxonomy ID: 2041044
Lineage: cellular organisms; Bacteria; Bacillati; Bacillota; Clostridia; Eubacteriales; Eubacteriaceae; Eubacterium
Glycoside Hydrolases (GH) in 19 proteins; GlycosylTransferases (GT) in 36 proteins; Carbohydrate Esterases (CE) in 3 proteins; Carbohydrate-Binding Modules (CBM) in 7 proteins

GH3 (2): CPZ25_010210 [QCT71684.1]; CPZ25_017900 [QCT73105.1]
GH4 (1): CPZ25_008370 [QCT71344.1]
GH13 (4): CPZ25_009830 [QCT71612.1]; CPZ25_014405 [QCT72471.1]; CPZ25_006050 [QCT70908.1]; CPZ25_000135 [QCT69774.1]
GH23 (2): CPZ25_015805 [QCT73679.1]; CPZ25_000095 [QCT73576.1]
GH25 (3): CPZ25_011490 [QCT71926.1]; CPZ25_010610 [QCT71758.1]; CPZ25_001570 [QCT70051.1]
GH25+CBM50+CBM50 (2): CPZ25_009295 [QCT71511.1]; CPZ25_005570 [QCT70818.1]
GH77 (1): CPZ25_018610 (MalQ) [QCT73240.1]
GHnc (1): CPZ25_009740 [QCT71594.1]
GT2 (13): CPZ25_009715 [QCT71589.1]; CPZ25_009735 [QCT71593.1]; CPZ25_009695 [QCT71585.1]; CPZ25_014505 [QCT72487.1]; CPZ25_009650 [QCT71577.1]; CPZ25_009730 [QCT71592.1]; CPZ25_005095 [QCT70730.1]; CPZ25_000440 [QCT69832.1]; CPZ25_003195 [QCT70363.1]; CPZ25_002305 [QCT70192.1]; CPZ25_007635 [QCT71203.1]; CPZ25_002285 [QCT70188.1]; CPZ25_002315 [QCT70194.1]
GT4 (7): CPZ25_009615 [QCT71572.1]; CPZ25_007625 [QCT71201.1]; CPZ25_002290 [QCT70189.1]; CPZ25_002300 [QCT70191.1]; CPZ25_005840 [QCT70868.1]; CPZ25_004380 [QCT70591.1]; CPZ25_002295 [QCT70190.1]
GT5 (1): CPZ25_009825 [QCT71611.1]
GT28 (3): CPZ25_018220 [QCT73166.1]; CPZ25_004920 (MurG) [QCT70696.1]; CPZ25_002875 [QCT70301.1]
GT35 (2): CPZ25_009810 [QCT71608.1]; CPZ25_008415 [QCT71353.1]
GT39 (1): CPZ25_004035 [QCT70524.1]
GT51 (2): CPZ25_019025 [QCT73320.1]; CPZ25_005530 [QCT70810.1]
GT119 (2): CPZ25_004925 (FtsW) [QCT70697.1]; CPZ25_001290 [QCT69996.1]
GT121 (1): CPZ25_011000 [QCT71833.1]
GT122 (2): CPZ25_002310 [QCT70193.1]; CPZ25_007620 [QCT71200.1]
GTnc (2): CPZ25_005110 [QCT70733.1]; CPZ25_005850 [QCT70870.1]
CE4 (2): CPZ25_014045 [QCT72405.1]; CPZ25_016485 [QCT72851.1]
CE9 (1): CPZ25_012955 (NagA) [QCT72192.1]
CBM13 (1): CPZ25_004595 [QCT70632.1]
CBM48+GH13 (3): CPZ25_015935 [QCT72751.1]; CPZ25_009805 [QCT71607.1]; CPZ25_019925 [QCT73488.1]
CBM54 (1): CPZ25_013815 [QCT72360.1]